Organism: Canis familiaris

Inferred computationally, by protein orthology, from the curated human pathway; names of forms and residue numbers follow that pathway's proteins.

Steps, following the curated links (steps without a link are placed after those that make their inputs):

Step 1. CDO binds BOC
Inputs: BOC-1 + CDON
Outputs: CDO:BOC
Takes place in: plasma membrane
Where:
  CDO:BOC = complex of BOC-1, CDON
PMID: 9786951, 11782431
Followed by: step 2

Step 2. CDO binds promyogenic cadherins
Inputs: Trans-cadherin homodimers + CDO:BOC
Outputs: CDO:BOC:Trans-cadherin homodimer:catenin
Takes place in: plasma membrane
Where:
  Trans-cadherin homodimers = complex of 2 Cadherin:Catenin
  Cadherin:Catenin = complex of alpha/beta catenin, Promyogenic cadherins
  alpha/beta catenin = any of CTNNB1, CTNNA1
  Promyogenic cadherins = any of CDH15, CDH2, CDH4
  CDO:BOC:Trans-cadherin homodimer:catenin = complex of Trans-cadherin homodimers, CDO:BOC
PMID: 20160094, 12634428, 15520228

Step 3. Nuclear translocation of p38 MAPK
Inputs: pp38 alpha/beta/gamma:ABL1:JLP:CDO complex [plasma membrane]
Outputs: phospho-p38 alpha/beta/gamma MAPK [nucleoplasm] + ABL1:JLP:CDO complex [plasma membrane]
Where:
  pp38 alpha/beta/gamma:ABL1:JLP:CDO complex = complex of ABL1:JLP:CDO complex, Phospho-p38 MAPK alpha/beta/gamma
  ABL1:JLP:CDO complex = complex of ABL1, Cadherin-catenin:JLP:CDO:BOC:Bnip2-Cdc42
  Cadherin-catenin:JLP:CDO:BOC:Bnip2-Cdc42 = complex of Cadherin-catenin:CDO:BOC:Bnip2:CDC42-GTP, SPAG9
  Cadherin-catenin:CDO:BOC:Bnip2:CDC42-GTP = complex of Cadherin-catenin:CDO:BOC:Bnip2, CDC42:GTP
  Cadherin-catenin:CDO:BOC:Bnip2 = complex of BNIP2, CDO:BOC:Trans-cadherin homodimer:catenin
  CDC42:GTP = complex of GTP, CDC42
  Phospho-p38 MAPK alpha/beta/gamma = any of phospho-MAPK11, p-T180,Y182-MAPK14, phospho-MAPK12
  phospho-MAPK11: with O-phospho-L-threonine at 180, O4'-phospho-L-tyrosine at 182
  p-T180,Y182-MAPK14: with O-phospho-L-threonine at 180, O4'-phospho-L-tyrosine at 182
  phospho-MAPK12: with O-phospho-L-threonine at 183, O-phospho-L-threonine at 185
  phospho-p38 alpha/beta/gamma MAPK = any of phospho-MAPK11, p-T180,Y182-MAPK14, MAPK12
PMID: 10601328, 19564926

Participating genes (14): ABL1, BNIP2, BOC, CDC42, CDH15, CDH2, CDH4, CDON, CTNNA1, CTNNB1, MAPK11, MAPK12, MAPK14, SPAG9

These steps make up the pathway: Myogenesis
Reactome R-CFA-525793; GO: positive regulation of muscle cell differentiation (GO:0051149)

Part of: Developmental Biology

PMID: 15923648